Organism: Liquorilactobacillus oeni DSM 19972. Proteins placed by automatic annotation (unreviewed entries).

Sub-pathway: sn-glycerol 3-phosphate from glycerol
Step 1 of 1: glycerol kinase (EC 2.7.1.30). Genes: glpK (FD46_GL000477, A0A0R1MCA3), glpK (FD46_GL000559, A0A0R1MMK0)
  glycerol + ATP = sn-glycerol 3-phosphate + ADP + H(+) [RHEA:21644]

Pathway: glycerol degradation via glycerol kinase pathway (polyol metabolism) in Liquorilactobacillus oeni DSM 19972.
